# craniosynostosis 1

Organism: Mus musculus
Source: Rat Genome Database disease ontology annotations
Evidence codes: ISO sequence orthology

A craniosynostosis that has material basis in heterozygous mutation in the TWIST1 gene on chromosome 7p21.

Genes annotated directly (2):
- Twist1 (twist basic helix-loop-helix transcription factor 1): ISO from OMIM; ISO from ClinVar PMID:10094188
- Erf (Ets2 repressor factor): ISO from ClinVar PMID:17576681

Identifier: DOID:0061010
Synonyms: craniosynostosis type 1; CRS1; TWIST1-related craniosynostosis
Parent terms: is a autosomal dominant disease; is a craniosynostosis
